# Dioxin degradation - Actinomadura sp. WMMB 499
KEGG pathway actw00621
Organism: Actinomadura sp. WMMB 499 (Prokaryotes > Bacteria > Actinomycetota > Actinomadura)
Derived from the reference map by orthology, which does not show that the pathway is active here.
Class: Metabolism > Xenobiotics biodegradation and metabolism

Dioxins and dioxin-like compounds, including PCDDs, PCDFs and PCBs, are persistent organic pollutants (POPs) that are resistant to environmental degradation. However, POPs can be degraded by certain microorganisms with acquisition of a novel set of enzymes, such as biphenyl degradation by Paraburkholderia xenovorans LB400 involving four novel enzymes encoded in operon-like structures. DDT, another POP, and carbazol are also known to be degraded in similar pathways.

Reactions
  2-Hydroxy-2,4-pentadienoate => 4-Hydroxy-2-oxopentanoate. 2-Hydroxy-2,4-pentadienoate + H2O <=> 4-Hydroxy-2-oxopentanoate (R02601, EC 4.2.1.80). Catalysed by 2-keto-4-pentenoate hydratase: F7P10_01790, F7P10_40025.
  4-Hydroxy-2-oxopentanoate => Pyruvate + Acetaldehyde. Acetaldehyde + Pyruvate <=> 4-Hydroxy-2-oxopentanoate (R00750, EC 4.1.3.39). Catalysed by 4-hydroxy 2-oxovalerate aldolase: dmpG (F7P10_01800).
  Acetaldehyde => Acetyl-CoA. Acetaldehyde + CoA + NAD+ <=> Acetyl-CoA + NADH + H+ (R00228, EC 1.2.1.10). Catalysed by acetaldehyde dehydrogenase: F7P10_01795.
  2-Hydroxymuconate <=> gamma-Oxalocrotonate (R03966, EC 5.3.2.6). Catalysed by 4-oxalocrotonate tautomerase: F7P10_09805.
  gamma-Oxalocrotonate => 2-Hydroxy-2,4-pentadienoate. gamma-Oxalocrotonate <=> 2-Hydroxy-2,4-pentadienoate + CO2 (R02602, EC 4.1.1.77). Catalysed by 2-oxo-3-hexenedioate decarboxylase: F7P10_40030.
